Organism: Usitatibacter palustris. Proteins placed by automatic annotation (unreviewed entries).

Sub-pathway: pyridoxine 5'-phosphate from D-erythrose 4-phosphate
Step 3 of 5: phosphoserine transaminase (EC 2.6.1.52). Genes: serC (DSM104440_02371, A0A6M4H7L1)
  4-(phosphooxy)-L-threonine + 2-oxoglutarate = (R)-3-hydroxy-2-oxo-4-phosphooxybutanoate + L-glutamate [RHEA:16573]
  O-phospho-L-serine + 2-oxoglutarate = 3-phosphooxypyruvate + L-glutamate [RHEA:14329]
Step 4 of 5: 4-hydroxythreonine-4-phosphate dehydrogenase (EC 1.1.1.262). Genes: pdxA (DSM104440_00466, A0A6M4H2I9)
  4-(phosphooxy)-L-threonine + NAD(+) = 3-amino-2-oxopropyl phosphate + CO2 + NADH [RHEA:32275]
Step 5 of 5: pyridoxine 5'-phosphate synthase (EC 2.6.99.2). Genes: pdxJ (DSM104440_02119, A0A6M4H6Z4)
  3-amino-2-oxopropyl phosphate + 1-deoxy-D-xylulose 5-phosphate = pyridoxine 5'-phosphate + phosphate + 2 H2O + H(+) [RHEA:15265]

Pathway: pyridoxine 5'-phosphate biosynthesis (cofactor biosynthesis) in Usitatibacter palustris.
